A KEGG organism pathway
Organism: Dissulfurimicrobium hydrothermale (Prokaryotes > Bacteria > Deltaproteobacteria > Dissulfurimicrobium)
Projected from a reference pathway through KEGG orthologs, so not all of it need apply to this organism.

## Reactions
L-Alanine <=> D-Alanine (R00401, EC 5.1.1.1). Catalysed by alanine racemase: alr (LGS26_02770).
D-Alanine => D-Alanyl-D-alanine. ATP + 2 D-Alanine <=> ADP + Orthophosphate + D-Alanyl-D-alanine (R01150, EC 6.3.2.4). Catalysed by D-alanine-D-alanine ligase: LGS26_01180, LGS26_01185, LGS26_02575.
D-Glutamine => D-Glutamate. D-Glutamine + H2O <=> D-Glutamate + Ammonia (R01579, EC 3.5.1.2). Catalysed by phosphoribosylformylglycinamidine synthase subunit PurQ / glutaminase: LGS26_04850.
D-Glutamate => UDP-N-acetylmuramoyl-L-alanyl-D-glutamate. ATP + UDP-N-acetylmuramoyl-L-alanine + D-Glutamate <=> ADP + Orthophosphate + UDP-N-acetylmuramoyl-L-alanyl-D-glutamate (R02783, EC 6.3.2.9). Catalysed by UDP-N-acetylmuramoylalanine--D-glutamate ligase: murD (LGS26_05160).
L-Glutamate <=> D-Glutamate (R00260, EC 5.1.1.3). Catalysed by glutamate racemase: murI (LGS26_09605).
D-Proline => 5-Aminopentanoate. 5-Aminopentanoate <=> D-Proline (R02825, EC 1.21.4.1). Catalysed by D-proline reductase (dithiol) PrdB: LGS26_09520.
LL-2,6-Diaminoheptanedioate <=> meso-2,6-Diaminoheptanedioate (R02735, EC 5.1.1.7). Catalysed by diaminopimelate epimerase: dapF (LGS26_09135).
meso-2,6-Diaminoheptanedioate => L-Lysine. meso-2,6-Diaminoheptanedioate <=> L-Lysine + CO2 (R00451, EC 4.1.1.20). Catalysed by diaminopimelate decarboxylase: lysA (LGS26_09130).

Name of this pathway: D-Amino acid metabolism - Dissulfurimicrobium hydrothermale
KEGG pathway dhr00470
Class: Metabolism > Metabolism of other amino acids
